Fatty acid biosynthesis in Carex littledalei

Class: Lipid metabolism. Proteins placed by automatic annotation (unreviewed entries).

Member: 3-oxoacyl-[acyl-carrier-protein] reductase (EC 1.1.1.100). Genes: FCM35_KLT12416 (A0A833VF87)
  a (3R)-hydroxyacyl-[ACP] + NADP(+) = a 3-oxoacyl-[ACP] + NADPH + H(+) [RHEA:17397]
Member: very-long-chain 3-oxoacyl-CoA synthase (EC 2.3.1.199). Genes: FCM35_KLT01211 (A0A833QVC0), FCM35_KLT08152 (A0A833QVP6), FCM35_KLT18692 (A0A833QY69), FCM35_KLT21437 (A0A833R842), FCM35_KLT07939 (A0A833VJV0), FCM35_KLT18745 (A0A833VWE0)
  a very-long-chain acyl-CoA + malonyl-CoA + H(+) = a very-long-chain 3-oxoacyl-CoA + CO2 + CoA [RHEA:32727]
Member: very-long-chain (3R)-3-hydroxyacyl-CoA dehydratase (EC 4.2.1.134). Genes: FCM35_KLT14178 (A0A833QND8), FCM35_KLT00574 (A0A833VLM8), FCM35_KLT03878 (A0A833VPS0)
  a very-long-chain (3R)-3-hydroxyacyl-CoA = a very-long-chain (2E)-enoyl-CoA + H2O [RHEA:45812]
Other members. Genes: FCM35_KLT06676 (A0A833QKJ5), FCM35_KLT09979 (A0A833R2A2), FCM35_KLT16481 (A0A833R683), FCM35_KLT09977 (A0A833RJN6), FCM35_KLT09980 (A0A833RSM6), FCM35_KLT00316 (A0A833RW43), FCM35_KLT09978 (A0A833RZP5), FCM35_KLT12101 (A0A833VEZ6), FCM35_KLT11192 (A0A833VG90), FCM35_KLT18281 (A0A833VYN2)
